Purine synthesis in Haemophilus pittmaniae NCTC13334
Subsystem of AGORA2 Haemophilus pittmaniae NCTC13334, a genome-scale metabolic model of Haemophilus pittmaniae NCTC13334, version 2.01. It holds 12 reactions and 11 genes.
Reactions are grouped by the subsystem they have in other AGORA2 strains.

1. adenylsuccinate lyase (ADSL1r), EC 4.3.2.2
   N6-(1,2-Dicarboxyethyl)-AMP ⇌ AMP + Fumarate  (cytoplasm)
   Genes: CKV74_RS00090
   Rhea 16856; KEGG R01083; MetaNetX MNXR95493

2. adenylosuccinate lyase (ADSL2r), EC 4.3.2.2
   (S)-2-[5-Amino-1-(5-phospho-D-ribosyl)imidazole-4-carboxamido]succinate ⇌ 5-Amino-1-(5-Phospho-D-ribosyl)imidazole-4-carboxamide + Fumarate  (cytoplasm)
   Genes: CKV74_RS00090
   MetaNetX MNXR95494

3. Phosphoribosylaminoimidazolecarboxamide Formyltransferase (AICART), EC 2.1.2.3
   10-Formyltetrahydrofolate + 5-Amino-1-(5-Phospho-D-ribosyl)imidazole-4-carboxamide ⇌ 5-Formamido-1-(5-phospho-D-ribosyl)imidazole-4-carboxamide + 5,6,7,8-Tetrahydrofolate  (cytoplasm)
   Genes: CKV74_RS00325 and CKV74_RS00325
   Rhea 22195; KEGG R04560; MetaNetX MNXR95639

4. IMP Cyclohydrolase (IMPC), EC 2.1.2.3, 3.5.4.10
   Water + IMP ⇌ 5-Formamido-1-(5-phospho-D-ribosyl)imidazole-4-carboxamide  (cytoplasm)
   Genes: CKV74_RS00325 and CKV74_RS00325
   Rhea 18448; KEGG R01127; MetaNetX MNXR100783

5. Glutamine Phosphoribosyldiphosphate Amidotransferase (GLUPRT), EC 2.4.2.14
   L-glutamine + Water + 5-Phospho-alpha-D-ribose 1-diphosphate → L-glutamate + Diphosphate + 5-Phospho-beta-D-ribosylamine  (cytoplasm)
   Genes: CKV74_RS07320
   Rhea 14908; KEGG R01072; MetaNetX MNXR100287

6. phosphoribosylglycinamide synthetase (PRAGS), EC 6.3.4.13
   ATP + Glycine + 5-Phospho-beta-D-ribosylamine → ADP + N1-(5-Phospho-D-ribosyl)glycinamide + proton + hydrogenphosphate  (cytoplasm)
   Genes: CKV74_RS00320
   MetaNetX MNXR69784

7. phosphoribosylglycinamide formyltransferase, irreversible (GARFTi), EC 2.1.2.2
   10-Formyltetrahydrofolate + N1-(5-Phospho-D-ribosyl)glycinamide → N2-Formyl-N1-(5-phospho-D-ribosyl)glycinamide + proton + 5,6,7,8-Tetrahydrofolate  (cytoplasm)
   Genes: CKV74_RS01115
   MetaNetX MNXR2551

8. Phosphoribosylformylglycinamidine Synthase (PRFGS), EC 6.3.5.3
   ATP + N2-Formyl-N1-(5-phospho-D-ribosyl)glycinamide + L-glutamine + Water → ADP + 2-(Formamido)-N1-(5-phospho-D-ribosyl)acetamidine + L-glutamate + proton + hydrogenphosphate  (cytoplasm)
   Genes: CKV74_RS00020 and unknown gene and CKV74_RS00020
   MetaNetX MNXR103165

9. phosphoribosylaminoimidazole synthase (PRAIS), EC 6.3.3.1
   ATP + 2-(Formamido)-N1-(5-phospho-D-ribosyl)acetamidine → ADP + 5-amino-1-(5-phospho-D-ribosyl)imidazole + 2 proton + hydrogenphosphate  (cytoplasm)
   Genes: CKV74_RS06775
   MetaNetX MNXR103157

10. Phosphoribosylaminoimidazole carboxylase (AIRC4), EC 4.1.1.21
   5-amino-1-(5-phospho-D-ribosyl)imidazole + ATP + Bicarbonate → 5-amino-1-(5-phospho-D-ribosyl)imidazole-4-carboxylate + ADP + proton + hydrogenphosphate  (cytoplasm)
   Genes: CKV74_RS07985 and CKV74_RS07990
   MetaNetX MNXR79878

11. phosphoribosylaminoimidazolesuccinocarboxamide synthase (PRASCSi), EC 6.3.2.6
   5-amino-1-(5-phospho-D-ribosyl)imidazole-4-carboxylate + L-aspartate + ATP → (S)-2-[5-Amino-1-(5-phospho-D-ribosyl)imidazole-4-carboxamido]succinate + ADP + proton + hydrogenphosphate  (cytoplasm)
   Genes: CKV74_RS10180
   MetaNetX MNXR103158

12. GAR transformylase-T (GART), EC 2.1.2.-
   ATP + Formate + N1-(5-Phospho-D-ribosyl)glycinamide → ADP + N2-Formyl-N1-(5-phospho-D-ribosyl)glycinamide + proton + hydrogenphosphate  (cytoplasm)
   Genes: CKV74_RS03390
   MetaNetX MNXR2552

Genes: CKV74_RS00090, CKV74_RS00325, CKV74_RS07985, CKV74_RS07990, CKV74_RS01115, CKV74_RS03390, CKV74_RS07320, CKV74_RS00320, CKV74_RS06775, CKV74_RS10180, CKV74_RS00020